Organism: Fusarium tricinctum. Proteins placed by automatic annotation (unreviewed entries).

Sub-pathway: acetyl-CoA from acetate
Step 1 of 2: acetate kinase (EC 2.7.2.1). Genes: BKA59DRAFT_107371 (A0A8K0S4A9)
  acetate + ATP = acetyl phosphate + ADP [RHEA:11352]

Pathway: acetyl-CoA biosynthesis (metabolic intermediate biosynthesis) in Fusarium tricinctum.
